# A6KNH0
Organism: Rattus norvegicus (translated from human by orthology)
Evidence: text mining, prediction, high-throughput screens or automatic expansion of pathway diagrams; not curated as such by hand
Identifier: A6KNH0

Text-mined or predicted regulation:
- A6KCI3 induces transcription of A6KNH0 [ExTRI; PMID 11796528]
- Ppara (Peroxisome proliferator-activated receptor alpha) induces transcription of A6KNH0 [GEREDB; PMID 16162941]
- Transcription factors without a cited paper, each regulates transcription of A6KNH0: A6KIC0, F7EYG9, Tfap2a, Tgif2 [ReMap, DoRothEA confidence D]; E2f4, Egr1, Ets1, Foxa1, Foxp1, Hnf4a, Runx1, Tfap2c, Zfp263 [PAZAR, DoRothEA confidence D]; Mitf [PAZAR, ReMap, DoRothEA confidence B]